# Amino sugar and nucleotide sugar metabolism - Kribbella sp. CA-293567
KEGG pathway kri00520
Organism: Kribbella sp. CA-293567 (Prokaryotes > Bacteria > Actinomycetota > Kribbella)
Derived from the reference map by orthology, which does not show that the pathway is active here.
Only part of this genome's gene assignments is listed here.
Class: Metabolism > Glycan biosynthesis and metabolism

## UDP-GlcNAc biosynthesis, prokaryotes, Fru-6P => UDP-GlcNAc (module M00909, complete in this genome)
Step 1: D-Fructose 6-phosphate => D-Glucosamine 6-phosphate. L-Glutamine + D-Fructose 6-phosphate <=> L-Glutamate + D-Glucosamine 6-phosphate (R00768, EC 2.6.1.16). Catalysed by glutamine---fructose-6-phosphate transaminase (isomerizing): glmS (OX958_11700).
Step 2: D-Glucosamine 6-phosphate <=> alpha-D-Glucosamine 1-phosphate. alpha-D-Glucosamine 1-phosphate <=> D-Glucosamine 6-phosphate (R02060, EC 5.4.2.10). Catalysed by phosphoglucosamine mutase: glmM (OX958_06355).
Step 3: alpha-D-Glucosamine 1-phosphate => N-Acetyl-alpha-D-glucosamine 1-phosphate. Acetyl-CoA + alpha-D-Glucosamine 1-phosphate <=> CoA + N-Acetyl-alpha-D-glucosamine 1-phosphate (R05332, EC 2.3.1.157). Catalysed by bifunctional UDP-N-acetylglucosamine pyrophosphorylase / glucosamine-1-phosphate N-acetyltransferase: glmU (OX958_08325).
Step 4: N-Acetyl-alpha-D-glucosamine 1-phosphate => UDP-N-acetyl-alpha-D-glucosamine. UTP + N-Acetyl-alpha-D-glucosamine 1-phosphate <=> Diphosphate + UDP-N-acetyl-alpha-D-glucosamine (R00416, EC 2.7.7.23). Catalysed by bifunctional UDP-N-acetylglucosamine pyrophosphorylase / glucosamine-1-phosphate N-acetyltransferase: glmU.

## UDP-Glc biosynthesis, Glc => UDP-Glc (module M00549, complete in this genome)
Step 1: alpha-D-Glucose => alpha-D-Glucose 6-phosphate. ATP + alpha-D-Glucose <=> ADP + alpha-D-Glucose 6-phosphate (R01786, EC 2.7.1.2). Catalysed by glucokinase: OX958_22025.
Step 2: alpha-D-Glucose 6-phosphate <=> D-Glucose 1-phosphate. D-Glucose 1-phosphate <=> alpha-D-Glucose 6-phosphate (R00959, EC 5.4.2.2). Catalysed by phosphoglucomutase: pgm (OX958_13970).
Step 3: D-Glucose 1-phosphate <=> UDP-glucose. Reaction R00289.

## UDP-Gal biosynthesis, Gal => UDP-Gal (module M00554, complete in this genome)
Step 1: alpha-D-Galactose => alpha-D-Galactose 1-phosphate. ATP + alpha-D-Galactose <=> ADP + alpha-D-Galactose 1-phosphate (R01092, EC 2.7.1.6). Catalysed by galactokinase: galK (OX958_30000).
Step 2: alpha-D-Galactose 1-phosphate <=> UDP-alpha-D-galactose. UDP-glucose + alpha-D-Galactose 1-phosphate <=> D-Glucose 1-phosphate + UDP-alpha-D-galactose (R00955, EC 2.7.7.12). Catalysed by UDPglucose--hexose-1-phosphate uridylyltransferase: galT (OX958_29995).

## GDP-Man biosynthesis, Fru-6P => GDP-Man (module M01000, complete in this genome)
Step 1: D-Fructose 6-phosphate <=> D-Mannose 6-phosphate. D-Mannose 6-phosphate <=> D-Fructose 6-phosphate (R00772, EC 5.3.1.8). Catalysed by mannose-6-phosphate isomerase: manA (OX958_28880).
Step 2: D-Mannose 6-phosphate <=> D-Mannose 1-phosphate (R01818, EC 5.4.2.8). Catalysed by phosphomannomutase: OX958_28895, OX958_29550.
Step 3: D-Mannose 1-phosphate <=> GDP-mannose. Reaction R00885.

## Further reactions
* UDP-glucose <=> UDP-alpha-D-galactose (R00291, EC 5.1.3.2). Catalysed by UDP-glucose 4-epimerase: OX958_01950.
* UDP-N-acetyl-alpha-D-glucosamine <=> UDP-N-acetyl-D-mannosamine (R00420, EC 5.1.3.14). Catalysed by UDP-N-acetylglucosamine 2-epimerase (non-hydrolysing): wecB (OX958_34315).
* Chitobiose => N-Acetyl-D-glucosamine. Chitobiose + H2O <=> 2 N-Acetyl-D-glucosamine (R00022, EC 3.2.1.52). Catalysed by hexosaminidase: OX958_04895, OX958_15870.
* N-Acetylmuramic acid 6-phosphate <=> N-Acetyl-D-glucosamine 6-phosphate. (R)-Lactate + N-Acetyl-D-glucosamine 6-phosphate <=> N-Acetylmuramic acid 6-phosphate + H2O (R08555, EC 4.2.1.126). Catalysed by N-acetylmuramic acid 6-phosphate etherase: murQ (OX958_06400).
* D-Glucose 1-phosphate <=> ADP-glucose. ATP + D-Glucose 1-phosphate <=> Diphosphate + ADP-glucose (R00948, EC 2.7.7.27). Catalysed by glucose-1-phosphate adenylyltransferase: glgC (OX958_09360).
* D-Glucose 1-phosphate => dTDP-glucose. dTTP + D-Glucose 1-phosphate <=> Diphosphate + dTDP-glucose (R02328, EC 2.7.7.24). Catalysed by glucose-1-phosphate thymidylyltransferase: rfbA (OX958_34445).

## Modules complete in this genome
* UDP-Glc biosynthesis, Glc => UDP-Glc (M00549)
* UDP-Gal biosynthesis, Gal => UDP-Gal (M00554)
* UDP-GlcNAc biosynthesis, prokaryotes, Fru-6P => UDP-GlcNAc (M00909)
* UDP-MurNAc biosynthesis, Fru-6P => UDP-MurNAc (M00995)
* GDP-Man biosynthesis, Fru-6P => GDP-Man (M01000)
